(S)-allantoin degradation in Natribacillus halophilus

Class: Nitrogen metabolism. Proteins placed by automatic annotation (unreviewed entries).

Sub-pathway: allantoate from (S)-allantoin
Step 1 of 1: allantoinase (EC 3.5.2.5). Genes: allB (SAMN04488123_103351, A0A1G8LYV3)
  (S)-allantoin + H2O = allantoate + H(+) [RHEA:17029]
